# Phosphotransferase system (PTS) - Yersinia rochesterensis
KEGG pathway ykr02060
Organism: Yersinia rochesterensis (Prokaryotes > Bacteria > Enterobacteria > Yersinia)
Genes are placed on KEGG's reference pathway by orthology. The organism may not use every step.
Class: Environmental Information Processing > Membrane transport

The phosphoenolpyruvate (PEP)-dependent phosphotransferase system (PTS) is a major mechanism used by bacteria for uptake of carbohydrates, particularly hexoses, hexitols, and disaccharides, where the source of energy is from PEP. The PTS consists of two general components, enzyme I (EI) and histidine phosphocarrier protein (HPr), and of membrane-bound sugar specific permeases (enzymes II). Each enzyme II (EII) complex consists of one or two hydrophobic integral membrane domains (domains C and D) and two hydrophilic domains (domains A and B). EII complexes may exist as distinct proteins or as a single multidomain protein. The PTS catalyzes the uptake of carbohydrates and their conversion into their respective phosphoesters during transport. There are four successive phosphoryl transfers in the PTS. Initial autophosphorylation of EI, using PEP as a substrate, is followed by transfer of the phosphoryl group from EI to HPr. EIIA catalyzes the self-phosphoryl transfer from HPr after which the phosphoryl group is transferred to histidine or cysteine residues of EIIB. The sugar is transported through the membrane-bound EIIC and is phosphorylated by the appropriate sugar-specific EIIB.

[Interactions and regulation (reference wiring, genes placed by orthology)]
* ptsP activates CH54_1295 [ptsH] by phosphorylation.
* CH54_1295 [ptsH] activates the complex of ptbA + ptsG, nagE, the complex of CH54_447 [malX] + ptbA, CH54_3985 [bglF], the complex of CH54_1238 [ascF] + ptbA, the complex of treP + ptbA, the complex of CH54_3095 [murP] + ptbA, the complex of celB/CH54_3875 [celB] + CH54_3876 [celA]/CH54_1542 [celA] + CH54_3873 [celC]/CH54_1539 [celC], mtlA, the complex of CH54_161 [manZ] + CH54_162 [manY] + CH54_163 [manX], the complex of CH54_1651 [sorM] + CH54_1650 [sorA] + CH54_1649 [sorB] + CH54_1648 [sorF], the complex of CH54_1377 [srlE] + CH54_1378 [srlB] + srlA and the complex of CH54_3909 [ulaA] + CH54_3911 [ulaC] + CH54_3910 [ulaB] by phosphorylation.
* The complex of ptbA + ptsG is linked to D-Glucose 6-phosphate (relation type not given).
* The complex of CH54_161 [manZ] + CH54_162 [manY] + CH54_163 [manX] is linked to D-Mannose 6-phosphate (relation type not given).
* nagE is linked to N-Acetyl-D-glucosamine 6-phosphate (relation type not given).
* The complex of CH54_447 [malX] + ptbA is linked to Maltose 6'-phosphate/D-Glucose 6-phosphate (relation type not given).
* The complex of CH54_1651 [sorM] + CH54_1650 [sorA] + CH54_1649 [sorB] + CH54_1648 [sorF] is linked to Sorbose 1-phosphate (relation type not given).
* CH54_3985 [bglF] is linked to Arbutin 6-phosphate/Salicin 6-phosphate (relation type not given).
* The complex of CH54_1238 [ascF] + ptbA is linked to Arbutin 6-phosphate/Salicin 6-phosphate/6-Phospho-beta-D-glucosyl-(1,4)-D-glucose (relation type not given).
* The complex of CH54_3095 [murP] + ptbA is linked to N-Acetylmuramic acid 6-phosphate (relation type not given).
* The complex of treP + ptbA is linked to alpha,alpha'-Trehalose 6-phosphate (relation type not given).
* The complex of CH54_1377 [srlE] + CH54_1378 [srlB] + srlA is linked to Sorbitol 6-phosphate (relation type not given).
* mtlA is linked to D-Mannitol 1-phosphate (relation type not given).
* The complex of CH54_3909 [ulaA] + CH54_3911 [ulaC] + CH54_3910 [ulaB] is linked to L-Ascorbate 6-phosphate (relation type not given).
* The complex of celB/CH54_3875 [celB] + CH54_3876 [celA]/CH54_1542 [celA] + CH54_3873 [celC]/CH54_1539 [celC] is linked to N,N'-Diacetylchitobiose 6'-phosphate/6-Phospho-beta-D-glucosyl-(1,4)-D-glucose (relation type not given).
* ptsP activates CH54_4012 [fruB]/CH54_1295 [ptsH] by phosphorylation.
* CH54_4012 [fruB]/CH54_1295 [ptsH] activates CH54_4014 [fruA] by phosphorylation.
* D-Glucose is linked to the complex of ptbA + ptsG (relation type not given).
* D-Mannose is linked to the complex of CH54_161 [manZ] + CH54_162 [manY] + CH54_163 [manX] (relation type not given).
* pfkB is linked to beta-D-Fructose 1,6-bisphosphate (relation type not given).
* N-Acetyl-D-glucosamine is linked to nagE (relation type not given).
* Maltose/D-Glucose is linked to the complex of CH54_447 [malX] + ptbA (relation type not given).
* Sorbose is linked to the complex of CH54_1651 [sorM] + CH54_1650 [sorA] + CH54_1649 [sorB] + CH54_1648 [sorF] (relation type not given).
* ptsP activates CH54_3007 [ptsO] by phosphorylation.
* CH54_3007 [ptsO] activates ptsN by phosphorylation.
* Arbutin/Salicin is linked to CH54_3985 [bglF] (relation type not given).
* Arbutin/Salicin/Cellobiose is linked to the complex of CH54_1238 [ascF] + ptbA (relation type not given).
* Nitrogen is linked to ptsN (relation type not given).
* alpha,alpha-Trehalose is linked to the complex of treP + ptbA (relation type not given).
* N-Acetylmuramate is linked to the complex of CH54_3095 [murP] + ptbA (relation type not given).
* D-Sorbitol is linked to the complex of CH54_1377 [srlE] + CH54_1378 [srlB] + srlA (relation type not given).
* Mannitol is linked to mtlA (relation type not given).
* Ascorbate is linked to the complex of CH54_3909 [ulaA] + CH54_3911 [ulaC] + CH54_3910 [ulaB] (relation type not given).
* Cellobiose/Chitobiose is linked to the complex of celB/CH54_3875 [celB] + CH54_3876 [celA]/CH54_1542 [celA] + CH54_3873 [celC]/CH54_1539 [celC] (relation type not given).

[Genes]
* ptsP (CH54_1296): phosphoenolpyruvate-protein phosphotransferase [K08483; EC 2.7.3.9]
* CH54_1295: phosphocarrier, HPr family protein [K02784]
* ptbA (CH54_1297): PTS system, glucose subfamily, IIA component domain protein [K02777; EC 2.7.1.-]
* ptsG (CH54_86): PTS system, glucose-specific IIBC component [K02779; EC 2.7.1.199]
* nagE (CH54_1183): PTS system, N-acetylglucosamine-specific IIBC component [K02804; EC 2.7.1.193]
* CH54_447: PTS system, glucose-like IIB component domain protein [K02791; EC 2.7.1.199, 2.7.1.208]
* CH54_3985: phosphotransferase system, EIIB family protein [K02757; EC 2.7.1.-]
* CH54_1238: PTS system, glucose-like IIB component domain protein [K02753; EC 2.7.1.-]
* CH54_3623: PTS system, alpha-glucoside-specific IIBC component domain protein [K02750; EC 2.7.1.208, 2.7.1.-]
* treP (CH54_3001): PTS system, trehalose-specific IIBC component [K02819; EC 2.7.1.201]
* CH54_3095: phosphotransferase system, EIIC family protein [K11192; EC 2.7.1.192]
* mtlA (CH54_2469): PTS system, mannitol-specific IIC component family protein [K02800; EC 2.7.1.197]
* CH54_3873: PTS system, Lactose/Cellobiose specific IIA subunit [K02759; EC 2.7.1.196, 2.7.1.205]
* CH54_1539: PTS system, Lactose/Cellobiose specific IIA subunit [K02759; EC 2.7.1.196, 2.7.1.205]
* CH54_3876: PTS system, Lactose/Cellobiose specific IIB subunit [K02760; EC 2.7.1.196, 2.7.1.205]
* CH54_1542: PTS system, lactose/cellobiose family IIB component domain protein [K02760; EC 2.7.1.196, 2.7.1.205]
* CH54_3875: PTS system, lactose/cellobiose IIC component family protein [K02761]
* celB (CH54_1541): PTS system, cellobiose-specific IIC component [K02761]
* CH54_163: PTS system, mannose/fructose/sorbose, IIB component family protein [K02794; EC 2.7.1.191]
* CH54_162: PTS system, mannose/fructose/sorbose, IIC component family protein [K02795]
* CH54_161: PTS system, mannose/fructose/sorbose, IID component family protein [K02796]
* CH54_1648: PTS system, mannose/fructose/sorbose family, IIA component domain protein [K02812; EC 2.7.1.206]
* CH54_1649: PTS system, mannose/fructose/sorbose, IIB component family protein [K02813; EC 2.7.1.206]
* CH54_1650: PTS system, mannose/fructose/sorbose, IIC component family protein [K02814]
* CH54_1651: PTS system, mannose/fructose/sorbose, IID component family protein [K02815]
* CH54_1378: PTS system glucitol/sorbitol-specific IIA component family protein [K02781; EC 2.7.1.198]
* CH54_1377: PTS system, glucitol/sorbitol-specific, IIBC component family protein [K02782; EC 2.7.1.198]
* srlA (CH54_1376): PTS system, glucitol/sorbitol-specific, IIC component family protein [K02783]
* CH54_3911: phosphoenolpyruvate-dependent sugar phosphotransferase system, EIIA 2 family protein [K02821; EC 2.7.1.194]
* CH54_3910: PTS system, Lactose/Cellobiose specific IIB subunit [K02822; EC 2.7.1.194]
* CH54_3909: PTS system sugar-specific permease component family protein [K03475]
* CH54_4012: phosphocarrier, HPr family protein [K11183; EC 2.7.1.202]
* CH54_4014: PTS system, Fru family, IIB component domain protein [K02770; EC 2.7.1.202]
* pfkB (CH54_4013): 1-phosphofructokinase [K00882; EC 2.7.1.56]
* ptsP (CH54_3485): phosphoenolpyruvate-protein phosphotransferase [K08484; EC 2.7.3.9]
* CH54_3007: phosphocarrier, HPr family protein [K08485]
* ptsN (CH54_3009): PTS IIA-like nitrogen-regulatory protein PtsN [K02806; EC 2.7.1.-]
